# Glutathione metabolism - Vulpes lagopus (Arctic fox)
KEGG pathway vlg00480
Organism: Vulpes lagopus (Arctic fox) (Eukaryotes > Animals > Mammals > Carnivora)
Derived from the reference map by orthology, which does not show that the pathway is active here.
Class: Metabolism > Metabolism of other amino acids

## Glutathione biosynthesis, glutamate => glutathione (module M00118, complete in this genome)
1. L-Glutamate => gamma-L-Glutamyl-L-cysteine. ATP + L-Glutamate + L-Cysteine <=> ADP + Orthophosphate + gamma-L-Glutamyl-L-cysteine (R00894, EC 6.3.2.2). Catalysed by glutamate---cysteine ligase catalytic subunit: GCLC (121484430); glutamate---cysteine ligase regulatory subunit: GCLM (121487111).
2. gamma-L-Glutamyl-L-cysteine => Glutathione. ATP + gamma-L-Glutamyl-L-cysteine + Glycine <=> ADP + Orthophosphate + Glutathione (R00497, EC 6.3.2.3). Catalysed by glutathione synthase: GSS (121478092).

## Further reactions
gamma-L-Glutamyl-L-cysteine => L-Cysteine + 5-Oxoproline. gamma-L-Glutamyl-L-cysteine <=> 5-Oxoproline + L-Cysteine (R02743, EC 4.3.2.9). Catalysed by gamma-glutamylcyclotransferase: GGCT (121475140).
5-Oxoproline => L-Glutamate. ATP + 5-Oxoproline + 2 H2O <=> ADP + Orthophosphate + L-Glutamate (R00251, EC 3.5.2.9). Catalysed by 5-oxoprolinase (ATP-hydrolysing): OPLAH (121498675).
NADPH + Glutathione disulfide => NADP+ + Glutathione. 2 Glutathione + NADP+ <=> Glutathione disulfide + NADPH + H+ (R00115, EC 1.8.1.7). Catalysed by glutathione reductase (NADPH): GSR (121489630).
Glutathione => Glutathione disulfide. Hydrogen peroxide + 2 Glutathione <=> Glutathione disulfide + 2 H2O (R00274, EC 1.11.1.9). Catalysed by glutathione peroxidase: GPX7 (121481645), GPX3 (121486663), GPX8 (121496493), 121499318, GPX6 (121499383), GPX2 (121492887), 121500851, GPX1 (121494184).
Glutathione => Cys-Gly + L-Glutamate. Glutathione + H2O <=> Cys-Gly + L-Glutamate (R00494, EC 3.4.19.13). Catalysed by gamma-glutamyltranspeptidase / glutathione hydrolase: GGT7 (121478448), GGT6 (121499714); gamma-glutamyltranspeptidase / glutathione hydrolase / leukotriene-C4 hydrolase: GGT5 (121475243), GGT1 (121475244).
Cys-Gly => Glycine + L-Cysteine. Cys-Gly + H2O <=> L-Cysteine + Glycine (R00899, EC 3.4.11.1, 3.4.11.2). Catalysed by aminopeptidase N: ANPEP (121489730); cytosol aminopeptidase: LAP3 (121489378).
Glutathione + L-Amino acid => (5-L-Glutamyl)-L-amino acid + Cys-Gly. Glutathione + L-Amino acid <=> Cys-Gly + (5-L-Glutamyl)-L-amino acid (R01262, EC 2.3.2.2). Catalysed by gamma-glutamyltranspeptidase / glutathione hydrolase: GGT7, GGT6; gamma-glutamyltranspeptidase / glutathione hydrolase / leukotriene-C4 hydrolase: GGT5, GGT1.
(5-L-Glutamyl)-L-amino acid <=> 5-Oxoproline + L-Amino acid (R03749, EC 4.3.2.9). Catalysed by gamma-glutamylcyclotransferase: GGCT.
Glutathione => Glutathione disulfide. Insulin + 2 Glutathione <=> Reduced insulin + Glutathione disulfide (R02824, EC 1.8.4.2). Catalysed by protein-disulfide reductase (glutathione): TXNDC12 (121480971).
Glutathione => Glutathione disulfide. Lipid hydroperoxide + 2 Glutathione <=> Lipid + Glutathione disulfide + 2 H2O (R03167, EC 1.11.1.12). Catalysed by phospholipid-hydroperoxide glutathione peroxidase: GPX4 (121494565).
RX + Glutathione => R-S-Glutathione. RX + Glutathione <=> Halide + R-S-Glutathione (R03522, EC 2.5.1.18). Catalysed by glutathione S-transferase: 121488295, GSTM3 (121488379), GSTO1 (121480721), 121475214, GSTT2B (121475225), 121475779, 121475780, 121483854, 121475837, 121484199, MGST3 (121471963), 121479439, MGST1 (121479992), 121493085, 121493092, 121493106, 121500598, MGST2 (121493889), GSTA4 (121495003); prostaglandin-H2 D-isomerase / glutathione transferase: HPGDS (121492802); glutathione S-transferase kappa 1: GSTK1 (121488918), 121482109; glutathione S-transferase P: 121489250, 121474755, 121472289, 121497865, 121498757, 121492960, 121493582, 121501330; glutathione transferase: LANCL1 (121480728).
R-S-Glutathione => R-S-Cysteinylglycine + L-Glutamate. R-S-Glutathione + H2O <=> R-S-Cysteinylglycine + L-Glutamate (R03916, EC 2.3.2.2). Catalysed by gamma-glutamyltranspeptidase / glutathione hydrolase: GGT7, GGT6; gamma-glutamyltranspeptidase / glutathione hydrolase / leukotriene-C4 hydrolase: GGT5, GGT1.
R-S-Cysteinylglycine => S-Substituted L-cysteine + Glycine. R-S-Cysteinylglycine + H2O <=> S-Substituted L-cysteine + Glycine (R04951, EC 3.4.11.1, 3.4.11.2). Catalysed by aminopeptidase N: ANPEP; cytosol aminopeptidase: LAP3.
S-Substituted L-cysteine + Acetyl-CoA => S-Substituted N-acetyl-L-cysteine. Acetyl-CoA + S-Substituted L-cysteine <=> CoA + S-Substituted N-acetyl-L-cysteine (R04950, EC 2.3.1.80). Catalysed by N-acetyltransferase 8: NAT8 (121491024).
Glutathione => Glutathione disulfide. Protein dithiol + Glutathione disulfide <=> Protein disulfide + 2 Glutathione (R03915, EC 1.8.4.2). Catalysed by protein-disulfide reductase (glutathione): TXNDC12.
Glutathione <=> Cys-Gly + 5-Oxoproline (R11861, EC 4.3.2.7). Catalysed by glutathione-specific gamma-glutamylcyclotransferase: CHAC1 (121484797), CHAC2 (121490643).
Glutathione => Glutathione disulfide. 2 Glutathione + ROOH <=> Glutathione disulfide + H2O + ROH (R12578, EC 1.11.1.27). Catalysed by peroxiredoxin 6: PRDX6 (121500379).
Spermidine => Spermine. S-Adenosylmethioninamine + Spermidine <=> 5'-Methylthioadenosine + Spermine (R02869, EC 2.5.1.22). Catalysed by spermine synthase: 121488958, SMS (121483312).
Tryparedoxin => Tryparedoxin disulfide. 2'-Deoxyribonucleoside diphosphate + Tryparedoxin disulfide + H2O <=> Ribonucleoside diphosphate + Tryparedoxin (R08363, EC 1.17.4.1). Catalysed by ribonucleoside-diphosphate reductase subunit M1: RRM1 (121476512); ribonucleoside-diphosphate reductase subunit M2: 121480811, 121489614, RRM2 (121490769), RRM2B (121499043).
Trypanothione => Trypanothione disulfide. 2'-Deoxyribonucleoside diphosphate + Trypanothione disulfide + H2O <=> Ribonucleoside diphosphate + Trypanothione (R08364, EC 1.17.4.1). Catalysed by ribonucleoside-diphosphate reductase subunit M1: RRM1; ribonucleoside-diphosphate reductase subunit M2: 121480811, 121489614, RRM2, RRM2B.
NADP+ => NADPH. Isocitrate + NADP+ <=> 2-Oxoglutarate + CO2 + NADPH + H+ (R00267, EC 1.1.1.42). Catalysed by isocitrate dehydrogenase: IDH1 (121480573), IDH2 (121489943).
NADP+ => NADPH. 6-Phospho-D-gluconate + NADP+ <=> D-Ribulose 5-phosphate + CO2 + NADPH + H+ (R01528, EC 1.1.1.44). Catalysed by 6-phosphogluconate dehydrogenase: PGD (121497129).
NADP+ => NADPH. beta-D-Glucose 6-phosphate + NADP+ <=> D-Glucono-1,5-lactone 6-phosphate + NADPH + H+ (R02736, EC 1.1.1.363, 1.1.1.49). Catalysed by glucose-6-phosphate 1-dehydrogenase: G6PD (121482778).
L-Ornithine => Putrescine. L-Ornithine <=> Putrescine + CO2 (R00670, EC 4.1.1.17). Catalysed by ornithine decarboxylase: ODC1 (121492053).
Putrescine => Spermidine. S-Adenosylmethioninamine + Putrescine <=> 5'-Methylthioadenosine + Spermidine (R01920, EC 2.5.1.16). Catalysed by spermidine synthase: SRM (121496721).
Cadaverine => Aminopropylcadaverine. S-Adenosylmethioninamine + Cadaverine <=> 5'-Methylthioadenosine + Aminopropylcadaverine (R08359, EC 2.5.1.16). Catalysed by spermidine synthase: SRM.

## Compounds on the reference map, across all species
NADPH; NADP+; Acetyl-CoA; L-Glutamate; Glycine; Glutathione; Ascorbate; L-Ornithine; L-Cysteine; Glutathione disulfide; Putrescine; L-Amino acid; Spermidine; gamma-L-Glutamyl-L-cysteine; Spermine; RX; Cys-Gly; Cadaverine; 5-Oxoproline; Trypanothione; R-S-Glutathione; Trypanothione disulfide; Bis-gamma-glutamylcystine; (5-L-Glutamyl)-L-amino acid; Dehydroascorbate; S-Substituted L-cysteine; S-Substituted N-acetyl-L-cysteine; R-S-Cysteinylglycine; Glutathionylspermidine; Glutathionylspermine; Bis(glutathionyl)spermine; Bis(glutathionyl)spermine disulfide; Aminopropylcadaverine; Glutathionylaminopropylcadaverine; Homotrypanothione; Homotrypanothione disulfide; Tryparedoxin; Tryparedoxin disulfide

## Modules complete in this genome
Glutathione biosynthesis, glutamate => glutathione (M00118)

## Related pathways
Arginine biosynthesis; Alanine, aspartate and glutamate metabolism; Cysteine and methionine metabolism; Taurine and hypotaurine metabolism
